Pyruvate metabolism in Beduini massiliensis DSM 100188
Subsystem of AGORA2 Beduini massiliensis DSM 100188, a genome-scale metabolic model of Beduini massiliensis DSM 100188, version 2.01. It holds 18 reactions and 20 genes.

reaction | equation | compartment | EC | gene rule | PMID
aldehyde dehydrogenase (aminoacetaldehyde, nad[c]) | Aminoacetaldehyde + H2O + NAD+ <=> Glycine + 2 H+ + NADH | cytosol | 1.2.1.3 | BN1225_RS07745 | -
acetaldehyde dehydrogenase (acetylating) | Acetaldehyde + CoA + NAD+ <=> Acetyl-CoA + H+ + NADH | cytosol | 1.2.1.10 | BN1225_RS11750 or BN1225_RS11750 | -
Acetyl-CoA:carbon-dioxide ligase (ADP-forming) | Acetyl-CoA + Carboxybiotin-carboxyl-carrier protein => Holocarboxylase (biotin covalent bound to Lys residue of apoC) + Malonyl-CoA | cytosol | 6.4.1.2 | BN1225_RS13220 and BN1225_RS13215 | -
Pyruvate-flavodoxin oxidoreductase (EC 1.2.7.-) | Acetyl-CoA + CO2 + Reduced ferredoxin <=> CoA + Oxidized ferredoxin + H+ + Pyruvate | cytosol | 1.2.7.1 | BN1225_RS02985 | -
2-aceto-2-hydroxybutanoate synthase | 2-Oxobutanoate + H+ + Pyruvate => (S)-2-Aceto-2-hydroxybutanoate + CO2 | cytosol | 2.2.1.6 | BN1225_RS11855 or BN1225_RS11885 | -
pyruvate formate lyase | CoA + Pyruvate => Acetyl-CoA + Formate | cytosol | 2.3.1.54 | BN1225_RS06655 or BN1225_RS06645 or BN1225_RS11350 | -
alcohol dehydrogenase (glycerol) | D-Glyceraldehyde + H+ + NADH <=> Glycerol + NAD+ | cytosol | 1.1.1.1 | BN1225_RS11750 | -
alcohol dehydrogenase (butanol) | butanol + NAD+ <=> Butanal + H+ + NADH | cytosol | 1.1.1.- | BN1225_RS05925 or BN1225_RS03375 | -
alcohol dehydrogenase Propanal | H+ + NADH + Propanal <=> NAD+ + 1-Propanol | cytosol | - | BN1225_RS11750 | -
Dihydroxyacetone phosphotransferase | glycerone + Phosphoenolpyruvate => Dihydroxyacetone phosphate + Pyruvate | cytosol | 2.7.1.121 | BN1225_RS13915 | -
Methylglyoxal Synthase | Dihydroxyacetone phosphate => methylglyoxal + phosphate | cytosol | 4.2.3.3 | BN1225_RS08670 | -
Aldose Reductase (Methylglyoxal) | H+ + methylglyoxal + NADPH => hydroxyacetone + NADP+ | cytosol | 1.1.1.- | BN1225_RS05925 or BN1225_RS03375 | -
Lactoylglutathione Lyase | Reduced glutathione + methylglyoxal => (R)-S-lactoylglutathionate(1-) | cytosol | 4.4.1.5 | BN1225_RS01675 | -
L-Lactate dehydrogenase (ubiquinone) | L-lactate + Ubiquinone-8 => Pyruvate + Ubiquinol-8 | cytosol | 1.1.2.3 | BN1225_RS07445 | -
L-Lactate dehydrogenase (menaquinone) | L-lactate + Menaquinone 8 => Menaquinol 8 + Pyruvate | cytosol | 1.1.2.3 | BN1225_RS07445 | -
Malic Enzyme (NADP) | L-malate + NADP+ => CO2 + NADPH + Pyruvate | cytosol | 1.1.1.40 | BN1225_RS08695 | -
acetate kinase | Acetate + ATP <=> Acetyl phosphate + ADP | cytosol | 2.7.2.1 | BN1225_RS02880 or BN1225_RS01870 | -
acylphosphatase (2) | Acetyl phosphate + H2O => Acetate + H+ + phosphate | cytosol | 3.6.1.7 | BN1225_RS08955 | -